Organism: Triticum aestivum
Source: MapMan bin assignment (PLAZA 5.0)

Genes assigned to this bin (4):
LOC123111207 LOC123086366 LOC123103042 LOC123120317

MapMan bin: Lipid metabolism > lipid degradation > fatty acid degradation > peroxisomal long-chain acyl-CoA synthetase (LACS6/7)
Identifier: 5.7.3.1
Parent bin: Lipid metabolism > lipid degradation > fatty acid degradation
